Organism: Parazoarcus communis. Proteins placed by automatic annotation (unreviewed entries).

Member: ethanolamine ammonia-lyase (EC 4.3.1.7). Genes: eutC (CEW83_13490, A0A2U8GQY2), eutB (CEW83_13485, A0A2U8GRM3)
  ethanolamine = acetaldehyde + NH4(+) [RHEA:15313]

Pathway: ethanolamine degradation (amine and polyamine degradation) in Parazoarcus communis.
